IMP biosynthesis via de novo pathway in Pseudomonas kielensis

Class: Purine metabolism. Proteins placed by automatic annotation (unreviewed entries).

Sub-pathway: IMP from 5-formamido-1-(5-phospho-D-ribosyl)imidazole-4-carboxamide
Step 1 of 1: IMP cyclohydrolase (EC 3.5.4.10); phosphoribosylaminoimidazolecarboxamide formyltransferase (EC 2.1.2.3). Genes: purH (H7995_00585, A0A7X1GB81)
  IMP + H2O = 5-formamido-1-(5-phospho-D-ribosyl)imidazole-4-carboxamide [RHEA:18445]
  (6R)-10-formyltetrahydrofolate + 5-amino-1-(5-phospho-beta-D-ribosyl)imidazole-4-carboxamide = 5-formamido-1-(5-phospho-D-ribosyl)imidazole-4-carboxamide + (6S)-5,6,7,8-tetrahydrofolate [RHEA:22192]

Sub-pathway: N(1)-(5-phospho-D-ribosyl)glycinamide from 5-phospho-alpha-D-ribose 1-diphosphate
Step 1 of 2: amidophosphoribosyltransferase (EC 2.4.2.14). Genes: purF (H7995_16470, A0A7X1GH99)
  5-phospho-beta-D-ribosylamine + L-glutamate + diphosphate = 5-phospho-alpha-D-ribose 1-diphosphate + L-glutamine + H2O [RHEA:14905]
Step 2 of 2: phosphoribosylamine--glycine ligase (EC 6.3.4.13). Genes: purD (H7995_00590, A0A7X1G9E5)
  5-phospho-beta-D-ribosylamine + glycine + ATP = N(1)-(5-phospho-beta-D-ribosyl)glycinamide + ADP + phosphate + H(+) [RHEA:17453]

Sub-pathway: N(2)-formyl-N(1)-(5-phospho-D-ribosyl)glycinamide from N(1)-(5-phospho-D-ribosyl)glycinamide (10-formyl THF route)
Step 1 of 1: phosphoribosylglycinamide formyltransferase 1 (EC 2.1.2.2). Genes: purN (H7995_19560, A0A7X1GIE9)
  N(1)-(5-phospho-beta-D-ribosyl)glycinamide + (6R)-10-formyltetrahydrofolate = N(2)-formyl-N(1)-(5-phospho-beta-D-ribosyl)glycinamide + (6S)-5,6,7,8-tetrahydrofolate + H(+) [RHEA:15053]

Sub-pathway: N(2)-formyl-N(1)-(5-phospho-D-ribosyl)glycinamide from N(1)-(5-phospho-D-ribosyl)glycinamide (formate route)
Step 1 of 1: phosphoribosylglycinamide formyltransferase 2 (EC 6.3.1.21). Genes: purT (H7995_09225, A0A7X1KX19)
  N(1)-(5-phospho-beta-D-ribosyl)glycinamide + formate + ATP = N(2)-formyl-N(1)-(5-phospho-beta-D-ribosyl)glycinamide + ADP + phosphate + H(+) [RHEA:24829]

Sub-pathway: 5-amino-1-(5-phospho-D-ribosyl)imidazole from N(2)-formyl-N(1)-(5-phospho-D-ribosyl)glycinamide
Step 1 of 2: phosphoribosylformylglycinamidine synthase (EC 6.3.5.3). Genes: purL (H7995_09185, A0A7X1GCK9)
  N(2)-formyl-N(1)-(5-phospho-beta-D-ribosyl)glycinamide + L-glutamine + ATP + H2O = 2-formamido-N(1)-(5-O-phospho-beta-D-ribosyl)acetamidine + L-glutamate + ADP + phosphate + H(+) [RHEA:17129]
Step 2 of 2: phosphoribosylformylglycinamidine cyclo-ligase (EC 6.3.3.1). Genes: purM (H7995_19565, A0A7X1GGE3)
  2-formamido-N(1)-(5-O-phospho-beta-D-ribosyl)acetamidine + ATP = 5-amino-1-(5-phospho-beta-D-ribosyl)imidazole + ADP + phosphate + H(+) [RHEA:23032]

Sub-pathway: 5-amino-1-(5-phospho-D-ribosyl)imidazole-4-carboxylate from 5-amino-1-(5-phospho-D-ribosyl)imidazole (N5-CAIR route)
Step 1 of 2: 5-(carboxyamino)imidazole ribonucleotide synthase (EC 6.3.4.18). Genes: purK (H7995_12085, A0A7X1KY74)
  5-amino-1-(5-phospho-beta-D-ribosyl)imidazole + hydrogencarbonate + ATP = 5-carboxyamino-1-(5-phospho-D-ribosyl)imidazole + ADP + phosphate + 2 H(+) [RHEA:19317]
Step 2 of 2: 5-(carboxyamino)imidazole ribonucleotide mutase (EC 5.4.99.18). Genes: purE (H7995_12080, A0A7X1KXM1)
  5-carboxyamino-1-(5-phospho-D-ribosyl)imidazole + H(+) = 5-amino-1-(5-phospho-D-ribosyl)imidazole-4-carboxylate [RHEA:13193]

Sub-pathway: 5-amino-1-(5-phospho-D-ribosyl)imidazole-4-carboxamide from 5-amino-1-(5-phospho-D-ribosyl)imidazole-4-carboxylate
Step 1 of 2: phosphoribosylaminoimidazolesuccinocarboxamide synthase (EC 6.3.2.6). Genes: purC (H7995_17665, A0A7X1GFQ3)
  5-amino-1-(5-phospho-D-ribosyl)imidazole-4-carboxylate + L-aspartate + ATP = (2S)-2-[5-amino-1-(5-phospho-beta-D-ribosyl)imidazole-4-carboxamido]succinate + ADP + phosphate + 2 H(+) [RHEA:22628]
Step 2 of 2: adenylosuccinate lyase (EC 4.3.2.2). Genes: purB (H7995_06635, A0A7X1GBK4)
  (2S)-2-[5-amino-1-(5-phospho-beta-D-ribosyl)imidazole-4-carboxamido]succinate = 5-amino-1-(5-phospho-beta-D-ribosyl)imidazole-4-carboxamide + fumarate [RHEA:23920]
  N(6)-(1,2-dicarboxyethyl)-AMP = fumarate + AMP [RHEA:16853]

Sub-pathway: formate from 10-formyl-5,6,7,8-tetrahydrofolate
Step 1 of 1: formyltetrahydrofolate deformylase (EC 3.5.1.10). Genes: purU (H7995_05795, A0A7X1GB91), purU (H7995_18995, A0A7X1KZD2)
  (6R)-10-formyltetrahydrofolate + H2O = (6S)-5,6,7,8-tetrahydrofolate + formate + H(+) [RHEA:19833]
